Flavobacterium_frigidarium_A8_bc54_testmultiplegenomes (TheMEMOLab/SalmonMicrobialGenomeAtlas_SMGA): Pyrimidine metabolism
Organism: Flavobacterium frigidarium
54 reactions and 44 genes.
The model file names no subsystems; reactions are grouped by the subsystem or pathway that their identifiers have in BiGG, VMH, KEGG or MetaCyc, so a group may be only a fragment of its pathway.

1. ATP 2 deoxy 5 hydroxymethylcytidine 5 diphosphate phosphotransferase, EC 2.7.4.6
   ATP + 2do5hmc5dp => ADP + 2do5hmc5tp  (cytosol)
   Genes: Flavobacterium_frigidarium_A8_bc54__testmultiplegenomes.RAST.CDS.2187

2. ATP UDP phosphotransferase, EC 2.7.4.6
   ATP + UDP <=> ADP + UTP  (cytosol)
   Genes: Flavobacterium_frigidarium_A8_bc54__testmultiplegenomes.RAST.CDS.2187

3. UTP cytidine 5 phosphotransferase, EC 2.7.1.48
   UTP + Cytidine => H+ + UDP + CMP  (cytosol)
   Genes: Flavobacterium_frigidarium_A8_bc54__testmultiplegenomes.RAST.CDS.4546 or Flavobacterium_frigidarium_A8_bc54__testmultiplegenomes.RAST.CDS.4547

4. UTP ammonia ligase ADP forming, EC 6.3.4.2
   ATP + Ammonium + UTP => 2 H+ + ADP + Phosphate + CTP  (cytosol)
   Genes: Flavobacterium_frigidarium_A8_bc54__testmultiplegenomes.RAST.CDS.2178

5. CTP diphosphohydrolase diphosphate forming, EC 3.6.1.-, 3.6.1.65, 3.6.1.8
   H2O + CTP => 2 H+ + Diphosphate + CMP  (cytosol)
   Genes: Flavobacterium_frigidarium_A8_bc54__testmultiplegenomes.RAST.CDS.4027 or Flavobacterium_frigidarium_A8_bc54__testmultiplegenomes.RAST.CDS.4028

6. ATP CDP phosphotransferase, EC 2.7.4.6
   ATP + CDP <=> ADP + CTP  (cytosol)
   Genes: Flavobacterium_frigidarium_A8_bc54__testmultiplegenomes.RAST.CDS.2187

7. UTP L glutamine amido ligase ADP forming, EC 6.3.4.2
   ATP + H2O + L-Glutamine + UTP => 2 H+ + ADP + Phosphate + L-Glutamate + CTP  (cytosol)
   Genes: Flavobacterium_frigidarium_A8_bc54__testmultiplegenomes.RAST.CDS.2178

8. Uridine triphosphate pyrophosphohydrolase, EC 3.6.1.19, 3.6.1.8
   H2O + UTP => 2 H+ + Diphosphate + UMP  (cytosol)
   Genes: Flavobacterium_frigidarium_A8_bc54__testmultiplegenomes.RAST.CDS.4027 or Flavobacterium_frigidarium_A8_bc54__testmultiplegenomes.RAST.CDS.4028

9. ATP UMP phosphotransferase, EC 2.7.4.14, 2.7.4.22, 2.7.4.4
   ATP + H+ + UMP <=> ADP + UDP  (cytosol)
   Genes: Flavobacterium_frigidarium_A8_bc54__testmultiplegenomes.RAST.CDS.553

10. Uridine 5 monophosphate phosphohydrolase, EC 3.1.3.5
   H2O + UMP => Phosphate + Uridine  (cytosol)
   Genes: Flavobacterium_frigidarium_A8_bc54__testmultiplegenomes.RAST.CDS.1308 or (Flavobacterium_frigidarium_A8_bc54__testmultiplegenomes.RAST.CDS.3864 or Flavobacterium_frigidarium_A8_bc54__testmultiplegenomes.RAST.CDS.3863 or Flavobacterium_frigidarium_A8_bc54__testmultiplegenomes.RAST.CDS.3862) or Flavobacterium_frigidarium_A8_bc54__testmultiplegenomes.RAST.CDS.1490

11. ATP uridine 5 phosphotransferase, EC 2.7.1.48
   ATP + Uridine => H+ + ADP + UMP  (cytosol)
   Genes: Flavobacterium_frigidarium_A8_bc54__testmultiplegenomes.RAST.CDS.4546 or Flavobacterium_frigidarium_A8_bc54__testmultiplegenomes.RAST.CDS.4547

12. ITP uridine 5 phosphotransferase, EC 2.7.1.48
   ITP + Uridine <=> H+ + UMP + IDP  (cytosol)
   Genes: Flavobacterium_frigidarium_A8_bc54__testmultiplegenomes.RAST.CDS.4546 or Flavobacterium_frigidarium_A8_bc54__testmultiplegenomes.RAST.CDS.4547

13. ITP cytidine 5 phosphotransferase, EC 2.7.1.48
   Cytidine + ITP <=> H+ + CMP + IDP  (cytosol)
   Genes: Flavobacterium_frigidarium_A8_bc54__testmultiplegenomes.RAST.CDS.4547 or Flavobacterium_frigidarium_A8_bc54__testmultiplegenomes.RAST.CDS.4546

14. dATP uridine 5 phosphotransferase, EC 2.7.1.48
   Uridine + DATP <=> H+ + UMP + DADP  (cytosol)
   Genes: Flavobacterium_frigidarium_A8_bc54__testmultiplegenomes.RAST.CDS.4546 or Flavobacterium_frigidarium_A8_bc54__testmultiplegenomes.RAST.CDS.4547

15. dATP cytidine 5 phosphotransferase, EC 2.7.1.48
   Cytidine + DATP <=> H+ + CMP + DADP  (cytosol)
   Genes: Flavobacterium_frigidarium_A8_bc54__testmultiplegenomes.RAST.CDS.4547 or Flavobacterium_frigidarium_A8_bc54__testmultiplegenomes.RAST.CDS.4546

16. dGTP uridine 5 phosphotransferase, EC 2.7.1.48
   Uridine + DGTP <=> H+ + UMP + DGDP  (cytosol)
   Genes: Flavobacterium_frigidarium_A8_bc54__testmultiplegenomes.RAST.CDS.4546 or Flavobacterium_frigidarium_A8_bc54__testmultiplegenomes.RAST.CDS.4547

17. dGTP cytidine 5 phosphotransferase, EC 2.7.1.48
   Cytidine + DGTP <=> H+ + CMP + DGDP  (cytosol)
   Genes: Flavobacterium_frigidarium_A8_bc54__testmultiplegenomes.RAST.CDS.4546 or Flavobacterium_frigidarium_A8_bc54__testmultiplegenomes.RAST.CDS.4547

18. dCTP uridine 5 phosphotransferase, EC 2.7.1.48
   Uridine + DCTP <=> H+ + UMP + DCDP  (cytosol)
   Genes: Flavobacterium_frigidarium_A8_bc54__testmultiplegenomes.RAST.CDS.4546 or Flavobacterium_frigidarium_A8_bc54__testmultiplegenomes.RAST.CDS.4547

19. ATP dCMP phosphotransferase, EC 2.7.4.14, 2.7.4.25
   ATP + H+ + DCMP <=> ADP + DCDP  (cytosol)
   Genes: Flavobacterium_frigidarium_A8_bc54__testmultiplegenomes.RAST.CDS.3188

20. ATP dCDP phosphotransferase, EC 2.7.4.6
   ATP + DCDP <=> ADP + DCTP  (cytosol)
   Genes: Flavobacterium_frigidarium_A8_bc54__testmultiplegenomes.RAST.CDS.2187

21. dCTP cytidine 5 phosphotransferase, EC 2.7.1.48
   Cytidine + DCTP <=> H+ + CMP + DCDP  (cytosol)
   Genes: Flavobacterium_frigidarium_A8_bc54__testmultiplegenomes.RAST.CDS.4547 or Flavobacterium_frigidarium_A8_bc54__testmultiplegenomes.RAST.CDS.4546

22. dUTP uridine 5 phosphotransferase, EC 2.7.1.48
   Uridine + DUTP <=> H+ + UMP + DUDP  (cytosol)
   Genes: Flavobacterium_frigidarium_A8_bc54__testmultiplegenomes.RAST.CDS.4547 or Flavobacterium_frigidarium_A8_bc54__testmultiplegenomes.RAST.CDS.4546

23. ATP dUDP phosphotransferase, EC 2.7.4.6
   ATP + DUDP <=> ADP + DUTP  (cytosol)
   Genes: Flavobacterium_frigidarium_A8_bc54__testmultiplegenomes.RAST.CDS.2187

24. dUTP nucleotidohydrolase, EC 3.6.1.19, 3.6.1.23
   H2O + DUTP => 2 H+ + Diphosphate + DUMP  (cytosol)
   Genes: Flavobacterium_frigidarium_A8_bc54__testmultiplegenomes.RAST.CDS.872

25. 5 10 Methylenetetrahydrofolate dUMP C methyltransferase, EC 2.1.1.45
   5,10-Methylenetetrahydrofolate + DUMP => 7,8-Dihydrofolate + DTMP  (cytosol)
   Genes: Flavobacterium_frigidarium_A8_bc54__testmultiplegenomes.RAST.CDS.1524

26. Thymidylate 5 phosphohydrolase, EC 3.1.3.35, 3.1.3.5
   H2O + DTMP => Phosphate + Thymidine  (cytosol)
   Genes: Flavobacterium_frigidarium_A8_bc54__testmultiplegenomes.RAST.CDS.1308 or (Flavobacterium_frigidarium_A8_bc54__testmultiplegenomes.RAST.CDS.3862 or Flavobacterium_frigidarium_A8_bc54__testmultiplegenomes.RAST.CDS.3864 or Flavobacterium_frigidarium_A8_bc54__testmultiplegenomes.RAST.CDS.3863) or Flavobacterium_frigidarium_A8_bc54__testmultiplegenomes.RAST.CDS.1490

27. ATP thymidine 5 phosphotransferase, EC 2.7.1.21
   ATP + Thymidine => H+ + ADP + DTMP  (cytosol)
   Genes: Flavobacterium_frigidarium_A8_bc54__testmultiplegenomes.RAST.CDS.570

28. ATP dTMP phosphotransferase, EC 2.7.4.12, 2.7.4.13, 2.7.4.9
   ATP + H+ + DTMP => ADP + DTDP  (cytosol)
   Genes: unknown gene

29. ATP dTDP phosphotransferase, EC 2.7.4.6
   ATP + DTDP <=> ADP + DTTP  (cytosol)
   Genes: Flavobacterium_frigidarium_A8_bc54__testmultiplegenomes.RAST.CDS.2187

30. dTTP cytidine 5 phosphotransferase, EC 2.7.1.48
   Cytidine + DTTP => H+ + CMP + DTDP  (cytosol)
   Genes: Flavobacterium_frigidarium_A8_bc54__testmultiplegenomes.RAST.CDS.4546 or Flavobacterium_frigidarium_A8_bc54__testmultiplegenomes.RAST.CDS.4547

31. dTTP uridine 5 phosphotransferase, EC 2.7.1.48
   Uridine + DTTP => H+ + UMP + DTDP  (cytosol)
   Genes: Flavobacterium_frigidarium_A8_bc54__testmultiplegenomes.RAST.CDS.4547 or Flavobacterium_frigidarium_A8_bc54__testmultiplegenomes.RAST.CDS.4546

32. 2 Deoxyuridine 5 monophosphate phosphohydrolase, EC 3.1.3.5
   H2O + DUMP => Phosphate + Deoxyuridine  (cytosol)
   Genes: Flavobacterium_frigidarium_A8_bc54__testmultiplegenomes.RAST.CDS.1490 or Flavobacterium_frigidarium_A8_bc54__testmultiplegenomes.RAST.CDS.1490 or (Flavobacterium_frigidarium_A8_bc54__testmultiplegenomes.RAST.CDS.3864 or Flavobacterium_frigidarium_A8_bc54__testmultiplegenomes.RAST.CDS.3863 or Flavobacterium_frigidarium_A8_bc54__testmultiplegenomes.RAST.CDS.3862) or Flavobacterium_frigidarium_A8_bc54__testmultiplegenomes.RAST.CDS.1308

33. ATP deoxyuridine 5 phosphotransferase, EC 2.7.1.21
   ATP + Deoxyuridine => H+ + ADP + DUMP  (cytosol)
   Genes: Flavobacterium_frigidarium_A8_bc54__testmultiplegenomes.RAST.CDS.570

34. deoxyuridine orthophosphate 2 deoxy D ribosyltransferase, EC 2.4.2.1, 2.4.2.23, 2.4.2.3
   Phosphate + Deoxyuridine <=> Uracil + 2-Deoxy-D-ribose 1-phosphate  (cytosol)
   Genes: Flavobacterium_frigidarium_A8_bc54__testmultiplegenomes.RAST.CDS.1886 or Flavobacterium_frigidarium_A8_bc54__testmultiplegenomes.RAST.CDS.1885 or Flavobacterium_frigidarium_A8_bc54__testmultiplegenomes.RAST.CDS.3081

35. UMP diphosphate phospho alpha D ribosyltransferase, EC 2.4.2.9
   5-Phospho-alpha-D-ribose 1-diphosphate + Uracil => H+ + Diphosphate + UMP  (cytosol)
   Genes: Flavobacterium_frigidarium_A8_bc54__testmultiplegenomes.RAST.CDS.3217 and Flavobacterium_frigidarium_A8_bc54__testmultiplegenomes.RAST.CDS.902

36. dUTP cytidine 5 phosphotransferase, EC 2.7.1.48
   Cytidine + DUTP <=> H+ + CMP + DUDP  (cytosol)
   Genes: Flavobacterium_frigidarium_A8_bc54__testmultiplegenomes.RAST.CDS.4547 or Flavobacterium_frigidarium_A8_bc54__testmultiplegenomes.RAST.CDS.4546

37. UTP uridine 5 phosphotransferase, EC 2.7.1.48
   UTP + Uridine => H+ + UDP + UMP  (cytosol)
   Genes: Flavobacterium_frigidarium_A8_bc54__testmultiplegenomes.RAST.CDS.4546 or Flavobacterium_frigidarium_A8_bc54__testmultiplegenomes.RAST.CDS.4547

38. GTP uridine 5 phosphotransferase, EC 2.7.1.48
   GTP + Uridine => H+ + UMP + GDP  (cytosol)
   Genes: Flavobacterium_frigidarium_A8_bc54__testmultiplegenomes.RAST.CDS.4546 or Flavobacterium_frigidarium_A8_bc54__testmultiplegenomes.RAST.CDS.4547

39. Cytidine 5 monophosphate phosphohydrolase, EC 3.1.3.5, 3.1.3.91
   H2O + CMP => Phosphate + Cytidine  (cytosol)
   Genes: Flavobacterium_frigidarium_A8_bc54__testmultiplegenomes.RAST.CDS.1308 or (Flavobacterium_frigidarium_A8_bc54__testmultiplegenomes.RAST.CDS.3862 or Flavobacterium_frigidarium_A8_bc54__testmultiplegenomes.RAST.CDS.3864 or Flavobacterium_frigidarium_A8_bc54__testmultiplegenomes.RAST.CDS.3863) or Flavobacterium_frigidarium_A8_bc54__testmultiplegenomes.RAST.CDS.1490

40. ATP cytidine 5 phosphotransferase, EC 2.7.1.-, 2.7.1.213, 2.7.1.48
   ATP + Cytidine => H+ + ADP + CMP  (cytosol)
   Genes: Flavobacterium_frigidarium_A8_bc54__testmultiplegenomes.RAST.CDS.4546 or Flavobacterium_frigidarium_A8_bc54__testmultiplegenomes.RAST.CDS.4547

41. GTP cytidine 5 phosphotransferase, EC 2.7.1.-, 2.7.1.48
   GTP + Cytidine => H+ + GDP + CMP  (cytosol)
   Genes: Flavobacterium_frigidarium_A8_bc54__testmultiplegenomes.RAST.CDS.4546 or Flavobacterium_frigidarium_A8_bc54__testmultiplegenomes.RAST.CDS.4547

42. Cytidine aminohydrolase, EC 3.5.4.5
   H2O + H+ + Cytidine => Ammonium + Uridine  (cytosol)
   Genes: Flavobacterium_frigidarium_A8_bc54__testmultiplegenomes.RAST.CDS.1621

43. ATP CMP phosphotransferase, EC 2.7.4.14, 2.7.4.25
   ATP + H+ + CMP <=> ADP + CDP  (cytosol)
   Genes: Flavobacterium_frigidarium_A8_bc54__testmultiplegenomes.RAST.CDS.3188

44. 2 Deoxycytidine diphosphate oxidized thioredoxin 2 oxidoreductase, EC 1.17.4.1
   CDP + Reduced thioredoxin => H2O + DCDP + Oxidized thioredoxin  (cytosol)
   Genes: Flavobacterium_frigidarium_A8_bc54__testmultiplegenomes.RAST.CDS.484 or Flavobacterium_frigidarium_A8_bc54__testmultiplegenomes.RAST.CDS.483

45. NADPH oxidized thioredoxin oxidoreductase, EC 1.6.4.5, 1.8.1.9
   H+ + Nicotinamide adenine dinucleotide phosphate - reduced + Oxidized thioredoxin <=> Nicotinamide adenine dinucleotide phosphate + Reduced thioredoxin  (cytosol)
   Genes: Flavobacterium_frigidarium_A8_bc54__testmultiplegenomes.RAST.CDS.3968 or Flavobacterium_frigidarium_A8_bc54__testmultiplegenomes.RAST.CDS.3969 or Flavobacterium_frigidarium_A8_bc54__testmultiplegenomes.RAST.CDS.1919 or Flavobacterium_frigidarium_A8_bc54__testmultiplegenomes.RAST.CDS.1562 or Flavobacterium_frigidarium_A8_bc54__testmultiplegenomes.RAST.CDS.1918

46. 2 Deoxyuridine 5 diphosphate oxidized thioredoxin 2 oxidoreductase, EC 1.17.4.1
   UDP + Reduced thioredoxin => H2O + DUDP + Oxidized thioredoxin  (cytosol)
   Genes: Flavobacterium_frigidarium_A8_bc54__testmultiplegenomes.RAST.CDS.484 or Flavobacterium_frigidarium_A8_bc54__testmultiplegenomes.RAST.CDS.483

47. hydrogen carbonate L glutamine amido ligase ADP forming carbamate phosphorylating, EC 6.3.5.5
   2 ATP + H2O + L-Glutamine + Bicarbonate => 2 H+ + 2 ADP + Phosphate + L-Glutamate + Carbamoyl phosphate  (cytosol)
   Genes: (Flavobacterium_frigidarium_A8_bc54__testmultiplegenomes.RAST.CDS.1998 or Flavobacterium_frigidarium_A8_bc54__testmultiplegenomes.RAST.CDS.1999 or Flavobacterium_frigidarium_A8_bc54__testmultiplegenomes.RAST.CDS.2000 or Flavobacterium_frigidarium_A8_bc54__testmultiplegenomes.RAST.CDS.1997) and (Flavobacterium_frigidarium_A8_bc54__testmultiplegenomes.RAST.CDS.1739 or Flavobacterium_frigidarium_A8_bc54__testmultiplegenomes.RAST.CDS.1738)

48. carbamoyl phosphate L aspartate carbamoyltransferase, EC 2.1.3.2
   Carbamoyl phosphate + L-Aspartate => H+ + Phosphate + N-Carbamoyl-L-aspartate  (cytosol)
   Genes: Flavobacterium_frigidarium_A8_bc54__testmultiplegenomes.RAST.CDS.3216

49. S dihydroorotate amidohydrolase, EC 3.5.2.3
   H2O + dhor_S <=> H+ + N-Carbamoyl-L-aspartate  (cytosol)
   Genes: Flavobacterium_frigidarium_A8_bc54__testmultiplegenomes.RAST.CDS.536 or Flavobacterium_frigidarium_A8_bc54__testmultiplegenomes.RAST.CDS.4104 or Flavobacterium_frigidarium_A8_bc54__testmultiplegenomes.RAST.CDS.535

50. dCMP aminohydrolase, EC 3.5.4.12
   H2O + H+ + DCMP => Ammonium + DUMP  (cytosol)
   Genes: Flavobacterium_frigidarium_A8_bc54__testmultiplegenomes.RAST.CDS.490

51. 2 Deoxycytidine 5 monophosphate phosphohydrolase, EC 3.1.3.-, 3.1.3.5
   H2O + DCMP => Phosphate + Deoxycytidine  (cytosol)
   Genes: Flavobacterium_frigidarium_A8_bc54__testmultiplegenomes.RAST.CDS.1490 or (Flavobacterium_frigidarium_A8_bc54__testmultiplegenomes.RAST.CDS.3864 or Flavobacterium_frigidarium_A8_bc54__testmultiplegenomes.RAST.CDS.3863 or Flavobacterium_frigidarium_A8_bc54__testmultiplegenomes.RAST.CDS.3862) or Flavobacterium_frigidarium_A8_bc54__testmultiplegenomes.RAST.CDS.1308

52. Deoxycytidine aminohydrolase, EC 3.5.4.14, 3.5.4.5
   H2O + H+ + Deoxycytidine => Ammonium + Deoxyuridine  (cytosol)
   Genes: Flavobacterium_frigidarium_A8_bc54__testmultiplegenomes.RAST.CDS.1621

53. Orotidine 5 phosphate diphosphate phospho alpha D ribosyl transferase, EC 2.4.2.10
   5-Phospho-alpha-D-ribose 1-diphosphate + Orotate => H+ + Diphosphate + Orotidine 5'-phosphate  (cytosol)
   Genes: Flavobacterium_frigidarium_A8_bc54__testmultiplegenomes.RAST.CDS.3990 or Flavobacterium_frigidarium_A8_bc54__testmultiplegenomes.RAST.CDS.3989 or Flavobacterium_frigidarium_A8_bc54__testmultiplegenomes.RAST.CDS.3988

54. orotidine 5 phosphate carboxy lyase UMP forming, EC 4.1.1.23
   H+ + Orotidine 5'-phosphate => CO2 + UMP  (cytosol)
   Genes: Flavobacterium_frigidarium_A8_bc54__testmultiplegenomes.RAST.CDS.2124

Genes: Flavobacterium_frigidarium_A8_bc54__testmultiplegenomes.RAST.CDS.2187, Flavobacterium_frigidarium_A8_bc54__testmultiplegenomes.RAST.CDS.553, Flavobacterium_frigidarium_A8_bc54__testmultiplegenomes.RAST.CDS.1308, Flavobacterium_frigidarium_A8_bc54__testmultiplegenomes.RAST.CDS.3862, Flavobacterium_frigidarium_A8_bc54__testmultiplegenomes.RAST.CDS.3864, Flavobacterium_frigidarium_A8_bc54__testmultiplegenomes.RAST.CDS.3863, Flavobacterium_frigidarium_A8_bc54__testmultiplegenomes.RAST.CDS.1490, Flavobacterium_frigidarium_A8_bc54__testmultiplegenomes.RAST.CDS.3188, Flavobacterium_frigidarium_A8_bc54__testmultiplegenomes.RAST.CDS.4546, Flavobacterium_frigidarium_A8_bc54__testmultiplegenomes.RAST.CDS.4547, Flavobacterium_frigidarium_A8_bc54__testmultiplegenomes.RAST.CDS.4027, Flavobacterium_frigidarium_A8_bc54__testmultiplegenomes.RAST.CDS.4028, Flavobacterium_frigidarium_A8_bc54__testmultiplegenomes.RAST.CDS.2178, Flavobacterium_frigidarium_A8_bc54__testmultiplegenomes.RAST.CDS.1998, Flavobacterium_frigidarium_A8_bc54__testmultiplegenomes.RAST.CDS.1999, Flavobacterium_frigidarium_A8_bc54__testmultiplegenomes.RAST.CDS.2000, Flavobacterium_frigidarium_A8_bc54__testmultiplegenomes.RAST.CDS.1997, Flavobacterium_frigidarium_A8_bc54__testmultiplegenomes.RAST.CDS.1739, Flavobacterium_frigidarium_A8_bc54__testmultiplegenomes.RAST.CDS.1738, Flavobacterium_frigidarium_A8_bc54__testmultiplegenomes.RAST.CDS.2124, Flavobacterium_frigidarium_A8_bc54__testmultiplegenomes.RAST.CDS.3217, Flavobacterium_frigidarium_A8_bc54__testmultiplegenomes.RAST.CDS.902, Flavobacterium_frigidarium_A8_bc54__testmultiplegenomes.RAST.CDS.3216, Flavobacterium_frigidarium_A8_bc54__testmultiplegenomes.RAST.CDS.570, Flavobacterium_frigidarium_A8_bc54__testmultiplegenomes.RAST.CDS.490, Flavobacterium_frigidarium_A8_bc54__testmultiplegenomes.RAST.CDS.3990, Flavobacterium_frigidarium_A8_bc54__testmultiplegenomes.RAST.CDS.3989, Flavobacterium_frigidarium_A8_bc54__testmultiplegenomes.RAST.CDS.3988, Flavobacterium_frigidarium_A8_bc54__testmultiplegenomes.RAST.CDS.1621, Flavobacterium_frigidarium_A8_bc54__testmultiplegenomes.RAST.CDS.536, Flavobacterium_frigidarium_A8_bc54__testmultiplegenomes.RAST.CDS.4104, Flavobacterium_frigidarium_A8_bc54__testmultiplegenomes.RAST.CDS.535, Flavobacterium_frigidarium_A8_bc54__testmultiplegenomes.RAST.CDS.872, Flavobacterium_frigidarium_A8_bc54__testmultiplegenomes.RAST.CDS.1524, Flavobacterium_frigidarium_A8_bc54__testmultiplegenomes.RAST.CDS.1886, Flavobacterium_frigidarium_A8_bc54__testmultiplegenomes.RAST.CDS.1885, Flavobacterium_frigidarium_A8_bc54__testmultiplegenomes.RAST.CDS.3081, Flavobacterium_frigidarium_A8_bc54__testmultiplegenomes.RAST.CDS.3968, Flavobacterium_frigidarium_A8_bc54__testmultiplegenomes.RAST.CDS.3969, Flavobacterium_frigidarium_A8_bc54__testmultiplegenomes.RAST.CDS.1919, Flavobacterium_frigidarium_A8_bc54__testmultiplegenomes.RAST.CDS.1562, Flavobacterium_frigidarium_A8_bc54__testmultiplegenomes.RAST.CDS.1918, Flavobacterium_frigidarium_A8_bc54__testmultiplegenomes.RAST.CDS.484, Flavobacterium_frigidarium_A8_bc54__testmultiplegenomes.RAST.CDS.483